Phospholipid biosynthesis in Halohasta litchfieldiae tADL

Genome GCF_002788215.1 (Euryarchaeota); 5 of 8 orthologous groups present.

- CdsA, CDP-diglyceride synthetase (COG0575; EC 2.7.7.41): HALTADL_RS16220 (WP_089673290.1, 180 aa)
- Cls, Phosphatidylserine/phosphatidylglycerophosphate/cardiolipin synthase (COG1502; EC 2.7.8.8): HALTADL_RS04915 (WP_162551667.1, 551 aa)
- Psd, Phosphatidylserine decarboxylase (COG0688; EC 4.1.1.65): HALTADL_RS07020 (WP_089673924.1, 204 aa), HALTADL_RS16215 (WP_089673289.1, 200 aa)
- PgsA, Phosphatidylglycerophosphate synthase (COG0558; EC 2.7.8.5): HALTADL_RS12375 (WP_089671047.1, 200 aa), HALTADL_RS14405 (WP_089670940.1, 246 aa)
- PgpB, Membrane-associated phospholipid phosphatase (COG0671; EC 3.1.3.27): HALTADL_RS16795 (WP_162551748.1, 294 aa)
Not found in this genome: PlsB (COG2937), PlsC (COG0204), PgpA (COG1267)
